# RNA biosynthesis > RNA polymerase II-dependent transcription > transcription co-activation > SAGA complex > HAT histone acetyltransferase module

Organism: Phyllostachys edulis
Source: MapMan bin assignment (PLAZA 5.0)

RNA biosynthesis > RNA polymerase II-dependent transcription > transcription co-activation > SAGA complex > HAT histone acetyltransferase module > component GCN5/ADA4 (3):
- PH02Gene02054
- PH02Gene19416
- PH02Gene46609

RNA biosynthesis > RNA polymerase II-dependent transcription > transcription co-activation > SAGA complex > HAT histone acetyltransferase module > component ADA2 (2):
- PH02Gene30822
- PH02Gene30906

RNA biosynthesis > RNA polymerase II-dependent transcription > transcription co-activation > SAGA complex > HAT histone acetyltransferase module > component ADA3 (6):
PH02Gene06878, PH02Gene07442, PH02Gene20454, PH02Gene25761, PH02Gene29199, PH02Gene48812

RNA biosynthesis > RNA polymerase II-dependent transcription > transcription co-activation > SAGA complex > HAT histone acetyltransferase module > component SGF29 (1):
- PH02Gene25647

Identifier: 15.3.4.3.1
Parent bin: RNA biosynthesis > RNA polymerase II-dependent transcription > transcription co-activation > SAGA complex
Child terms with annotated genes: RNA biosynthesis > RNA polymerase II-dependent transcription > transcription co-activation > SAGA complex > HAT histone acetyltransferase module > component GCN5/ADA4 (3); RNA biosynthesis > RNA polymerase II-dependent transcription > transcription co-activation > SAGA complex > HAT histone acetyltransferase module > component ADA2 (2); RNA biosynthesis > RNA polymerase II-dependent transcription > transcription co-activation > SAGA complex > HAT histone acetyltransferase module > component ADA3 (6); RNA biosynthesis > RNA polymerase II-dependent transcription > transcription co-activation > SAGA complex > HAT histone acetyltransferase module > component SGF29 (1)
